A KEGG organism pathway
Organism: Methanothermus fervidus (Prokaryotes > Archaea > Methanobacteriota > Methanothermus)
Projected from a reference pathway through KEGG orthologs, so not all of it need apply to this organism.

## Reaction sequence 1
Step 1: D-Fructose 6-phosphate <=> D-arabino-Hex-3-ulose 6-phosphate. D-arabino-Hex-3-ulose 6-phosphate <=> D-Fructose 6-phosphate (R05339, EC 5.3.1.27). Catalysed by 6-phospho-3-hexuloisomerase: Mfer_1158, Mfer_1194.
Step 2: D-arabino-Hex-3-ulose 6-phosphate <=> D-Ribulose 5-phosphate. D-Ribulose 5-phosphate + Formaldehyde <=> D-arabino-Hex-3-ulose 6-phosphate (R05338, EC 4.1.2.43). Catalysed by 3-hexulose-6-phosphate synthase: Mfer_0465; bifunctional enzyme Fae/Hps: Mfer_0572.
Step 3: D-Ribulose 5-phosphate <=> D-Ribose 5-phosphate. D-Ribose 5-phosphate <=> D-Ribulose 5-phosphate (R01056, EC 5.3.1.6). Catalysed by ribose 5-phosphate isomerase A: Mfer_0005.

## Further reactions
  D-Fructose 1,6-bisphosphate <=> D-Glyceraldehyde 3-phosphate. D-Fructose 1,6-bisphosphate <=> Glycerone phosphate + D-Glyceraldehyde 3-phosphate (R01068, EC 4.1.2.13). Catalysed by fructose 1,6-bisphosphate aldolase/phosphatase: fructose-bisphosphate aldolase (Mfer_0749); fructose-bisphosphate aldolase / 2-amino-3,7-dideoxy-D-threo-hept-6-ulosonate synthase: Mfer_0600.
  D-Ribose 5-phosphate <=> 5-Phospho-alpha-D-ribose 1-diphosphate. ATP + D-Ribose 5-phosphate <=> AMP + 5-Phospho-alpha-D-ribose 1-diphosphate (R01049, EC 2.7.6.1). Catalysed by ribose-phosphate pyrophosphokinase: Mfer_0411.
  D-Fructose 1,6-bisphosphate => D-Fructose 6-phosphate. D-Fructose 1,6-bisphosphate + H2O <=> D-Fructose 6-phosphate + Orthophosphate (R00762, EC 3.1.3.11). Catalysed by fructose 1,6-bisphosphate aldolase/phosphatase: fructose-bisphosphate aldolase.
  alpha-D-Ribose 1-phosphate <=> D-Ribose 5-phosphate (R01057, EC 5.4.2.2). Catalysed by phosphomannomutase / phosphoglucomutase: phosphomannomutase (Mfer_0547).

Name of this pathway: Pentose phosphate pathway - Methanothermus fervidus
KEGG pathway mfv00030
Class: Metabolism > Carbohydrate metabolism

## Modules complete in this genome
  PRPP biosynthesis, ribose-5P => PRPP (M00005)
  Pentose phosphate pathway, archaea, fructose-6P => ribose-5P (M00580)
